L-isoleucine biosynthesis in Actinomyces gaoshouyii

Class: Amino-acid biosynthesis. Proteins placed by automatic annotation (unreviewed entries).

Sub-pathway: 2-oxobutanoate from L-threonine
Step 1 of 1: threonine ammonia-lyase (EC 4.3.1.19). Genes: ilvA (GCM10011612_17440, A0A8H9HF89)
  L-threonine = 2-oxobutanoate + NH4(+) [RHEA:22108]

Sub-pathway: 2-oxobutanoate from pyruvate
Step 1 of 3: (R)-citramalate synthase (EC 2.3.3.21). Genes: cimA (GCM10011612_16650, A0A8H9LJ65)
  pyruvate + acetyl-CoA + H2O = (3R)-citramalate + CoA + H(+) [RHEA:19045]

Sub-pathway: L-isoleucine from 2-oxobutanoate
Step 1 of 4: acetolactate synthase (EC 2.2.1.6). Genes: ilvH (GCM10011612_16850, A0A8H9H9L3), GCM10011612_16860 (A0A8H9HC45)
  2 pyruvate + H(+) = (2S)-2-acetolactate + CO2 [RHEA:25249]
Step 2 of 4: ketol-acid reductoisomerase (NADP(+)) (EC 1.1.1.86); ketol-acid reductoisomerase [NAD(P)(+)] (EC 1.1.1.383). Genes: ilvC (GCM10011612_16840, A0A8H9HF46)
  (2R)-2,3-dihydroxy-3-methylbutanoate + NADP(+) = (2S)-2-acetolactate + NADPH + H(+) [RHEA:22068]
  (2R,3R)-2,3-dihydroxy-3-methylpentanoate + NADP(+) = (S)-2-ethyl-2-hydroxy-3-oxobutanoate + NADPH + H(+) [RHEA:13493]
Step 3 of 4: dihydroxy-acid dehydratase (EC 4.2.1.9). Genes: ilvD (GCM10011612_17480, A0A8H9HA80)
  (2R)-2,3-dihydroxy-3-methylbutanoate = 3-methyl-2-oxobutanoate + H2O [RHEA:24809]
  (2R,3R)-2,3-dihydroxy-3-methylpentanoate = (S)-3-methyl-2-oxopentanoate + H2O [RHEA:27694]
